Organism: Halobacteriovorax marinus SJ, genome GCF_000210915.2 (Bdellovibrionota); 9 of 10 orthologous groups of one pathway present.

- PyrB, Asparta (COG0540; Hte carbamoyltransferase, catalytic subunit): BMS_RS09170 (WP_014244534.1, 316 aa)
- AllB, Dihydroorotase (COG0044; EC 3.5.2.3): BMS_RS12500 (WP_014245184.1, 442 aa)
  (S)-dihydroorotate + H2O = N-carbamoyl-L-aspartate + H(+)
- PyrD, Dihydroorotate dehydrogenase (COG0167; EC 1.3.5.2): BMS_RS11965 (WP_014245081.1, 350 aa)
  (S)-dihydroorotate + a quinone = orotate + a quinol
- PyrE, Orotate phosphoribosyltransferase (COG0461; EC 2.4.2.10): BMS_RS04895 (WP_014243685.1, 212 aa)
  orotidine 5'-phosphate + diphosphate = orotate + 5-phospho-alpha-D-ribose 1-diphosphate
- PyrF, Orotidine-5'-phosphate decarboxylase (COG0284; EC 4.1.1.23): BMS_RS09180 (WP_014244536.1, 232 aa)
  orotidine 5'-phosphate + H(+) = UMP + CO2
- Adk, Adenylate kinase (COG0563; EC 2.7.4.3): BMS_RS05155 (WP_014243738.1, 173 aa), BMS_RS15640 (WP_014245797.1, 212 aa)
  AMP + ATP = 2 ADP
- PyrH, Uridylate kinase (COG0528; EC 2.7.4.22): BMS_RS01150 (WP_014242951.1, 235 aa)
  UMP + ATP = UDP + ADP
- Ndk, Nucleoside diphosphate kinase (COG0105; EC 2.7.4.6): BMS_RS10370 (WP_014244769.1, 140 aa)
  (1) a ribonucleoside 5'-diphosphate + ATP = a ribonucleoside 5'-triphosphate + ADP. (2) a 2'-deoxyribonucleoside 5'-diphosphate + ATP = a 2'-deoxyribonucleoside 5'-triphosphate + ADP
- PyrG, CTP synthase (UTP-ammonia lyase) (COG0504; EC 6.3.4.2): BMS_RS12060 (WP_014245100.1, 535 aa)
  UTP + L-glutamine + ATP + H2O = CTP + L-glutamate + ADP + phosphate + 2 H(+)
Not found in this genome: PyrC (COG0418)

Pathway or system: Pyrimidine biosynthesis.
